Pathway: Homologous recombination - Pigmentibacter sp. JX0631
KEGG pathway pij03440
Organism: Pigmentibacter sp. JX0631 (Prokaryotes > Bacteria > Bdellovibrionota > Pigmentibacter)
Derived from the reference map by orthology, which does not show that the pathway is active here.
Class: Genetic Information Processing > Replication and repair

Homologous recombination (HR) is essential for the accurate repair of DNA double-strand breaks (DSBs), potentially lethal lesions. HR takes place in the late S-G2 phase of the cell cycle and involves the generation of a single-stranded region of DNA, followed by strand invasion, formation of a Holliday junction, DNA synthesis using the intact strand as a template, branch migration and resolution. It is investigated that RecA/Rad51 family proteins play a central role. The breast cancer susceptibility protein Brca2 and the RecQ helicase BLM (Bloom syndrome mutated) are tumor suppressors that maintain genome integrity, at least in part, through HR.

Genes
recJ (QEJ31_12405): single-stranded-DNA-specific exonuclease RecJ [K07462; EC 3.1.-.-]
QEJ31_06985: single-stranded DNA-binding protein [K03111]
recA (QEJ31_15165): recombinase RecA [K03553]
polA (QEJ31_00935): DNA polymerase I [K02335; EC 2.7.7.7]
ruvA (QEJ31_15385): Holliday junction branch migration protein RuvA [K03550]
ruvB (QEJ31_15390): Holliday junction branch migration DNA helicase RuvB [K03551; EC 5.6.2.4]
QEJ31_01415: crossover junction endodeoxyribonuclease RuvC [K01159; EC 3.1.21.10]
QEJ31_02270: ATP-dependent RecD-like DNA helicase [K03581; EC 3.1.11.5]
dnaE (QEJ31_10040): DNA polymerase III subunit alpha [K02337; EC 2.7.7.7]
QEJ31_07255: DNA polymerase III subunit beta [K02338; EC 2.7.7.7]
QEJ31_13720: 3'-5' exonuclease [K02342; EC 2.7.7.7]
priA (QEJ31_00115): primosomal protein N' [K04066; EC 5.6.2.4]
